MapMan bin: Protein modification > targeting peptide maturation > endomembrane system > SPC endoplasmic signal peptidase complex > component SPCs3
Species: Solanum lycopersicum
Database: MapMan bin assignment (PLAZA 5.0)
Identifier: 18.11.1.1.4
Parent bin: Protein modification > targeting peptide maturation > endomembrane system > SPC endoplasmic signal peptidase complex

Genes assigned to this bin (1):
- LOC101260768 (signal peptidase complex subunit 3B)
